Riboflavin metabolism - Acetobacter tropicalis
KEGG pathway ato00740
Organism: Acetobacter tropicalis (Prokaryotes > Bacteria > Alphaproteobacteria > Acetobacter)
Genes are placed on KEGG's reference pathway by orthology. The organism may not use every step.
Class: Metabolism > Metabolism of cofactors and vitamins

## Riboflavin biosynthesis, plants and bacteria, GTP => riboflavin/FMN/FAD (module M00125, partly present)
1) GTP => 2,5-Diamino-6-(5-phospho-D-ribosylamino)pyrimidin-4(3H)-one. GTP + 4 H2O <=> Formate + 2,5-Diamino-6-(5-phospho-D-ribosylamino)pyrimidin-4(3H)-one + 2 Orthophosphate (R00425, EC 3.5.4.25). Catalysed by 3,4-dihydroxy 2-butanone 4-phosphate synthase / GTP cyclohydrolase II: CIW82_09785.
2) 2,5-Diamino-6-(5-phospho-D-ribosylamino)pyrimidin-4(3H)-one => 5-Amino-6-(5'-phosphoribosylamino)uracil. 2,5-Diamino-6-(5-phospho-D-ribosylamino)pyrimidin-4(3H)-one + H2O <=> 5-Amino-6-(5'-phosphoribosylamino)uracil + Ammonia (R03459, EC 3.5.4.26). Catalysed by diaminohydroxyphosphoribosylaminopyrimidine deaminase / 5-amino-6-(5-phosphoribosylamino)uracil reductase: ribD (CIW82_09775).
3) 5-Amino-6-(5'-phosphoribosylamino)uracil => 5-Amino-6-(5'-phospho-D-ribitylamino)uracil. 5-Amino-6-(5'-phospho-D-ribitylamino)uracil + NADP+ <=> 5-Amino-6-(5'-phosphoribosylamino)uracil + NADPH + H+ (R03458, EC 1.1.1.193). Catalysed by diaminohydroxyphosphoribosylaminopyrimidine deaminase / 5-amino-6-(5-phosphoribosylamino)uracil reductase: ribD.
4) 5-Amino-6-(5'-phospho-D-ribitylamino)uracil => 5-Amino-6-(1-D-ribitylamino)uracil. Reaction R07280. No gene is listed for this step.
5) New starting compound: D-Ribulose 5-phosphate => L-3,4-Dihydroxybutan-2-one 4-phosphate. D-Ribulose 5-phosphate <=> L-3,4-Dihydroxybutan-2-one 4-phosphate + Formate (R07281, EC 4.1.99.12). Catalysed by 3,4-dihydroxy 2-butanone 4-phosphate synthase / GTP cyclohydrolase II: CIW82_09785.
6) 5-Amino-6-(1-D-ribitylamino)uracil + L-3,4-Dihydroxybutan-2-one 4-phosphate => 6,7-Dimethyl-8-(D-ribityl)lumazine. 5-Amino-6-(1-D-ribitylamino)uracil + L-3,4-Dihydroxybutan-2-one 4-phosphate <=> 6,7-Dimethyl-8-(D-ribityl)lumazine + 2 H2O + Orthophosphate (R04457, EC 2.5.1.78). Catalysed by 6,7-dimethyl-8-ribityllumazine synthase: CIW82_09790.
7) 6,7-Dimethyl-8-(D-ribityl)lumazine => Riboflavin. 2 6,7-Dimethyl-8-(D-ribityl)lumazine <=> Riboflavin + 5-Amino-6-(1-D-ribitylamino)uracil (R00066, EC 2.5.1.9). Catalysed by riboflavin synthase: CIW82_09780.
8) Riboflavin => FMN. ATP + Riboflavin <=> ADP + FMN (R00549, EC 2.7.1.26). Catalysed by riboflavin kinase / FMN adenylyltransferase: ribF (CIW82_10490).
9) FMN => FAD. ATP + FMN <=> Diphosphate + FAD (R00161, EC 2.7.7.2). Catalysed by riboflavin kinase / FMN adenylyltransferase: ribF.

## Further reactions
FMN => Riboflavin. FMN + H2O <=> Riboflavin + Orthophosphate (R00548, EC 3.1.3.2). Catalysed by 4-phytase / acid phosphatase: CIW82_02435; acid phosphatase (class A): CIW82_06590.
Reduced FMN => Dimethylbenzimidazole. Reduced FMN + Oxygen <=> Dimethylbenzimidazole + D-Erythrose 4-phosphate + H2O (R09083, EC 1.13.11.79). Catalysed by 5,6-dimethylbenzimidazole synthase: bluB (CIW82_07665).
